Subunit: TACC2
Organism: Homo sapiens

Predicted complexes listed under this subunit:
1. TACC2, TMF1, NAV2, KXD1, BEGAIN, PRDM11, PSMC3IP [hu.MAP3]
2. TACC2, TMF1, LONRF3, NAV2, BEGAIN, PRDM11, PSMC3IP [hu.MAP3]